Clusters of the STRING functional association network
Organism: Bacillus mycoides
Each line gives the genes, then the name.

ARJ22505.1, ARJ23078.1, ARJ23079.1, ARJ25161.1, ARJ23081.1, ARJ23082.1, ARJ23083.1, speA, speD, ARJ24164.1, ARJ24205.1, ARJ24206.1, speE, speD-2, speB, speE-2 -> Polyamine biosynthetic process, and YtcJ like
ARJ23078.1, ARJ23083.1, speA, speD, speE, speD-2, speB, speE-2 -> Polyamine biosynthetic process
ARJ22505.1, ARJ23079.1, ARJ24164.1, ARJ24205.1, ARJ24206.1 -> YtcJ like, and PhnB-like
ARJ23068.1, ARJ23069.1, ARJ23070.1, ARJ23071.1, ARJ23502.1, ARJ24204.1 -> Mixed, incl. Phosphoglycerate mutase family, and Acetyltransferase (GNAT) domain
ARJ20687.1, ARJ22774.1, ARJ22775.1, ARJ25145.1, ARJ22777.1, ARJ25146.1, ARJ22778.1, B7492_16910, ARJ22780.1, B7492_16925 -> Mixed, incl. Pyridoxal-phosphate dependent enzyme, and Putative peptidoglycan binding domain
ARJ22774.1, ARJ22775.1, ARJ25145.1, ARJ22777.1, ARJ25146.1 -> Mixed, incl. Putative peptidoglycan binding domain, and Group II intron, maturase-specific domain
ahpF, ahpC, ektA, ARJ21113.1, ARJ21218.1, ARJ21322.1, ARJ21537.1, msrA, ARJ21837.1, ARJ22647.1, sodA1, ARJ23951.1, tpx, ARJ24274.1, ARJ24352.1, dps2, ARJ24651.1, msrA-2, sodA2 -> Response to oxidative stress, and Antioxidant
B7492_02380, yceC, yceD, yceD-2, ARJ20216.1, ARJ20217.1, ARJ20218.1, ARJ20844.1, ARJ20845.1, ARJ20846.1, ARJ20847.1, ARJ20849.1, ARJ20850.1, ARJ20918.1, ARJ21039.1, ARJ21396.1, ARJ21400.1, ARJ21401.1, ARJ21726.1, ARJ21727.1, ARJ21728.1, ARJ22057.1, ARJ22058.1, B7492_12815, ARJ22066.1, ARJ22067.1, ARJ22130.1, ARJ22131.1, ARJ22360.1, ARJ22361.1, ARJ22362.1, ARJ25139.1, ARJ22522.1, ARJ22524.1, ARJ22525.1, coaA, B7492_16080, ARJ22631.1, B7492_16845, ARJ22770.1, ARJ22870.1, ARJ22872.1, ARJ22908.1, ARJ22909.1, ARJ22910.1, ARJ22911.1, ARJ22912.1, ARJ23059.1, ARJ23060.1, ARJ23062.1, ARJ24212.1, ARJ24238.1, ARJ24239.1, ARJ25001.1 -> Mostly uncharacterized, incl. Response to pH, and TerD domain
B7492_02380, yceC, yceD, yceD-2, ARJ20216.1, ARJ20217.1, ARJ20218.1, ARJ20844.1, ARJ20845.1, ARJ20846.1, ARJ20847.1, ARJ20849.1, ARJ20850.1, ARJ20918.1, ARJ21039.1, ARJ21396.1, ARJ21400.1, ARJ21401.1, ARJ22130.1, ARJ22131.1, ARJ22360.1, ARJ22361.1, ARJ22362.1, ARJ25139.1, ARJ22522.1, ARJ22524.1, ARJ22525.1, coaA, ARJ24212.1, ARJ25001.1 -> Mixed, incl. Response to pH, and TerD domain
B7492_02380, yceC, yceD, yceD-2, ARJ20216.1, ARJ20217.1, ARJ20218.1, ARJ20844.1, ARJ20845.1, ARJ20846.1, ARJ20847.1, ARJ20849.1, ARJ20850.1, ARJ20918.1, ARJ21039.1, ARJ21396.1, ARJ21400.1, ARJ21401.1, ARJ22130.1, ARJ22131.1, ARJ24212.1, ARJ25001.1 -> Mixed, incl. Response to pH, and TerD domain
yceC, yceD, yceD-2, ARJ20216.1, ARJ20217.1, ARJ20218.1, ARJ21039.1, ARJ21396.1, ARJ21400.1, ARJ21401.1, ARJ22130.1, ARJ22131.1 -> Mixed, incl. TerD domain, and Response to pH
yceC, yceD, yceD-2, ARJ20217.1, ARJ20218.1 -> TerD domain, and Toxic anion resistance
ahpF, ahpC, ARJ21218.1, ARJ21537.1, ARJ21837.1, ARJ22647.1, sodA1, tpx, dps2, ARJ24651.1, sodA2 -> Manganese/iron superoxide dismutase, and Peroxidase activity
ARJ21218.1, ARJ21837.1, ARJ22647.1, sodA1, tpx, sodA2 -> Manganese/iron superoxide dismutase, and Peroxidase
ARJ20844.1, ARJ20845.1, ARJ20846.1, ARJ20847.1, ARJ20849.1, ARJ20850.1, ARJ24212.1 -> Mixed, incl. Peptidase family M48, and Type II CAAX prenyl endopeptidase Rce1-like
ARJ25139.1, ARJ22522.1, ARJ22524.1, ARJ22525.1, coaA -> Mixed, incl. Pantothenate kinase activity, and YqbF, hypothetical protein domain
ARJ21726.1, ARJ21727.1, ARJ21728.1, ARJ22057.1, ARJ22058.1, B7492_12815, ARJ22066.1, ARJ22067.1, B7492_16080, ARJ22631.1, B7492_16845, ARJ22770.1, ARJ22908.1, ARJ22909.1, ARJ22910.1, ARJ22911.1, ARJ22912.1, ARJ23059.1, ARJ23060.1, ARJ23062.1 -> Mixed, incl. CNNM, transmembrane domain, and Protein of unknown function (DUF2975)
ARJ21726.1, ARJ21727.1, ARJ21728.1, B7492_12815, ARJ22066.1, ARJ22067.1, B7492_16845, ARJ22770.1, ARJ22908.1, ARJ22909.1, ARJ22910.1, ARJ22911.1, ARJ22912.1 -> Mixed, incl. CNNM, transmembrane domain, and ATP synthase I chain
ARJ22908.1, ARJ22909.1, ARJ22910.1, ARJ22911.1, ARJ22912.1 -> Mixed, incl. ATP synthase I chain, and CBS domain
ARJ21726.1, ARJ21727.1, ARJ21728.1, B7492_16845, ARJ22770.1 -> Mixed, incl. Transporter-associated domain
ARJ22057.1, ARJ22058.1, B7492_16080, ARJ22631.1, ARJ23062.1 -> Protein of unknown function (DUF2975), and Cro/C1-type helix-turn-helix domain
ARJ19978.1, ARJ19979.1, ARJ19980.1, ARJ19981.1, ARJ19982.1, ARJ19997.1, yhaX, ARJ20882.1, ARJ20883.1, prsA-2, ARJ20891.1, ARJ20892.1, ARJ20893.1, ARJ20894.1, ARJ20895.1, ARJ21060.1, ARJ21891.1, ARJ21892.1, ccmA-4, ARJ21894.1, ARJ21895.1, ARJ22352.1, ARJ22353.1, ARJ22798.1, ARJ22799.1, ARJ22800.1, ARJ22802.1, ARJ23544.1, ARJ23618.1, ARJ23629.1, ARJ24195.1, ARJ24256.1, ARJ24433.1, ARJ24615.1, ARJ24617.1, ARJ24618.1, ARJ24619.1, ARJ24956.1 -> Mixed, incl. HAD-superfamily hydrolase, subfamily IIB, and Uncharacterised 5xTM membrane BCR, YitT family COG1284
ARJ19997.1, yhaX, ARJ20893.1, ARJ20894.1, ARJ20895.1, ARJ21891.1, ARJ21892.1, ccmA-4, ARJ21894.1, ARJ21895.1, ARJ22352.1, ARJ22353.1, ARJ22798.1, ARJ22799.1, ARJ22800.1, ARJ22802.1, ARJ23544.1, ARJ23618.1, ARJ23629.1, ARJ24956.1 -> Mixed, incl. HAD-superfamily hydrolase, subfamily IIB, and ABC transporter Uup, C-terminal
ARJ19997.1, yhaX, ARJ20893.1, ARJ20894.1, ARJ20895.1, ARJ22352.1, ARJ22353.1, ARJ23544.1, ARJ23618.1, ARJ23629.1, ARJ24956.1 -> HAD-superfamily hydrolase, subfamily IIB, and Ferrous iron binding
ARJ19997.1, yhaX, ARJ20895.1, ARJ23618.1, ARJ23629.1 -> HAD-superfamily hydrolase, subfamily IIB
ARJ21891.1, ARJ21892.1, ccmA-4, ARJ21894.1, ARJ21895.1 -> Mixed, incl. ABC transporter Uup, C-terminal, and mRNA catabolic process
ahpF, ahpC, ARJ21537.1, dps2, ARJ24651.1 -> Ferritin/DPS protein domain, and Redoxin
ARJ19978.1, ARJ19979.1, ARJ19980.1, ARJ19981.1, ARJ19982.1, ARJ20882.1, ARJ20883.1, prsA-2, ARJ20891.1, ARJ20892.1, ARJ21060.1, ARJ24195.1, ARJ24433.1, ARJ24615.1, ARJ24617.1, ARJ24618.1, ARJ24619.1 -> Mixed, incl. Uncharacterised membrane protein YitT, and Protein of unknown function DUF3948
ARJ20882.1, ARJ20883.1, prsA-2, ARJ20891.1, ARJ20892.1, ARJ21060.1, ARJ24195.1, ARJ24433.1, ARJ24615.1, ARJ24617.1, ARJ24618.1, ARJ24619.1 -> Mixed, incl. Uncharacterised membrane protein YitT, and Peptidyl-prolyl cis-trans isomerase, PpiC-type, conserved site
prsA-2, ARJ20891.1, ARJ20892.1, ARJ24195.1, ARJ24433.1 -> Uncharacterised membrane protein YitT, and Peptidyl-prolyl cis-trans isomerase, PpiC-type, conserved site
ARJ19978.1, ARJ19979.1, ARJ19980.1, ARJ19981.1, ARJ19982.1 -> Mixed, incl. Protein of unknown function DUF3948, and YxeA-like superfamily
ARJ21668.1, ARJ21669.1, ARJ21670.1, ARJ21671.1, ARJ21672.1, ARJ21673.1 -> Mixed, incl. Transglutaminase-like superfamily, and Domain of unknown function (DUF4083)
ARJ21319.1, ARJ21320.1, ARJ21321.1, ARJ22687.1, ARJ22688.1, B7492_17345, ARJ22844.1, ARJ22932.1, ARJ22933.1, ARJ22934.1, ARJ22935.1, ARJ22936.1, ARJ23753.1, ARJ23754.1 -> Mostly uncharacterized, incl. SGNH hydrolase-type esterase domain, and Acetyltransferase (GNAT) domain
ARJ21319.1, ARJ21320.1, ARJ21321.1, ARJ22687.1, ARJ22688.1, ARJ23753.1, ARJ23754.1 -> Mixed, incl. Acetyltransferase (GNAT) domain, and NUDIX domain
ARJ22932.1, ARJ22933.1, ARJ22934.1, ARJ22935.1, ARJ22936.1 -> Mixed, incl. SGNH hydrolase-type esterase domain, and Methylglyoxal catabolic process
ARJ20140.1, ARJ20603.1, sugE, ARJ20605.1, ARJ20606.1, ARJ20607.1, ARJ20608.1, ARJ21109.1, ARJ21110.1, ARJ21112.1, ARJ21832.1, ARJ21833.1, ARJ21834.1, ARJ21835.1, ARJ21836.1, B7492_17980, ARJ22954.1, ARJ25183.1, ARJ23768.1, ARJ23769.1, ykkC, ykkD, ARJ23772.1, B7492_25590, ARJ24374.1, ARJ24375.1 -> Mixed, incl. Small Multidrug Resistance protein, and Tetracyclin repressor-like, C-terminal domain superfamily
ARJ20140.1, ARJ20603.1, sugE, ARJ20605.1, ARJ20606.1, ARJ20607.1, ARJ20608.1, B7492_17980, ARJ22954.1, ARJ25183.1, ARJ23768.1, ARJ23769.1, ykkC, ykkD, ARJ23772.1, B7492_25590, ARJ24374.1, ARJ24375.1 -> Mixed, incl. Small Multidrug Resistance protein, and Tetracyclin repressor-like, C-terminal domain superfamily
ARJ20140.1, B7492_17980, ARJ22954.1, ARJ23768.1, ARJ23769.1, ykkC, ykkD, ARJ23772.1, B7492_25590, ARJ24374.1, ARJ24375.1 -> Small Multidrug Resistance protein, and Periplasmic binding protein/LacI sugar binding domain
ARJ23768.1, ARJ23769.1, ykkC, ykkD, ARJ23772.1 -> Small multidrug resistance protein, and Periplasmic binding protein/LacI sugar binding domain
ARJ20603.1, sugE, ARJ20605.1, ARJ20606.1, ARJ20607.1, ARJ20608.1 -> Mixed, incl. Small multidrug resistance protein, and Protein of unknown function (DUF4064)
